GMP biosynthesis in Tenacibaculum jejuense

Class: Purine metabolism. Proteins placed by automatic annotation (unreviewed entries).

Sub-pathway: GMP from XMP (L-Gln route)
Step 1 of 1: GMP synthase (glutamine-hydrolyzing) (EC 6.3.5.2). Genes: guaA (TJEJU_1164, A0A238U733)
  XMP + L-glutamine + ATP + H2O = GMP + L-glutamate + AMP + diphosphate + 2 H(+) [RHEA:11680]
